EMBL GEMs Pontibacillus litoralis JSM 072002: Valine, leucine, and isoleucine metabolism
Organism: Pontibacillus litoralis JSM 072002
19 reactions and 14 genes.
The model file names no subsystems; reactions are grouped by the subsystem or pathway that their identifiers have in BiGG, VMH, KEGG or MetaCyc, so a group may be only a fragment of its pathway.

1. 3-hydroxyisobutyryl-CoA hydrolase (3HBCOAHL), EC 3.1.2.4
   H2O + (S)-3-Hydroxyisobutyryl-CoA → Coenzyme A + H+ + 3-Hydroxy-2-methylpropanoate  (cytosol)

2. Acetolactate synthase (ACLS), EC 2.2.1.6
   H+ + 2 Pyruvate → (S)-2-Acetolactate + CO2  (cytosol)
   Genes: WP_036834097.1 or (WP_036833891.1 and WP_036833893.1)

3. Ketol-acid reductoisomerase (2,3-dihydroxy-3-methylbutanoate) (KARA1), EC 1.1.1.86
   (R)-2,3-Dihydroxy-3-methylbutanoate + Nicotinamide adenine dinucleotide phosphate ⇌ (S)-2-Acetolactate + H+ + Nicotinamide adenine dinucleotide phosphate - reduced  (cytosol)
   Genes: WP_036833889.1

4. Acyl CoA dehydrogenase  isobutyryl CoA (ACOADH2), EC 1.3.99.2
   O2 + 2 Isobutyryl-CoA → 2 H2O + 2 2-Methylprop-2-enoyl-CoA  (cytosol)
   Genes: WP_036833299.1 or WP_036835102.1

5. Dihydroxy-acid dehydratase (2,3-dihydroxy-3-methylbutanoate) (DHAD1), EC 4.2.1.9
   (R)-2,3-Dihydroxy-3-methylbutanoate → 3-Methyl-2-oxobutanoate + H2O  (cytosol)
   Genes: WP_036835129.1

6. 2-isopropylmalate synthase (IPPS), EC 2.3.3.13
   3-Methyl-2-oxobutanoate + Acetyl-CoA + H2O → 3-Carboxy-3-hydroxy-4-methylpentanoate + Coenzyme A + H+  (cytosol)
   Genes: WP_084600182.1

7. 2-isopropylmalate hydratase (IPPMIb), EC 4.2.1.33
   2-Isopropylmaleate + H2O ⇌ 3-Carboxy-3-hydroxy-4-methylpentanoate  (cytosol)
   Genes: WP_036833884.1 and WP_036833885.1

8. Valine dehydrogenase (VALDHr), EC 1.4.1.23, 1.4.1.9
   H2O + Nicotinamide adenine dinucleotide + L-Valine ⇌ 3-Methyl-2-oxobutanoate + H+ + Nicotinamide adenine dinucleotide - reduced + Ammonium  (cytosol)
   Genes: WP_036830838.1

9. Valine transaminase (VALTA), EC 2.6.1.6
   2-Oxoglutarate + L-Valine ⇌ 3-Methyl-2-oxobutanoate + L-Glutamate  (cytosol)
   Genes: WP_036833895.1

10. Isoleucine transaminase (ILETA), EC 2.6.1.42
   2-Oxoglutarate + L-Isoleucine ⇌ (S)-3-Methyl-2-oxopentanoate + L-Glutamate  (cytosol)
   Genes: WP_036833895.1

11. Leucine transaminase (LEUTA), EC 2.6.1.67
   2-Oxoglutarate + L-Leucine ⇌ 4-Methyl-2-oxopentanoate + L-Glutamate  (cytosol)
   Genes: WP_036833895.1

12. L leucine dehydrogenase (LLEUDr), EC 1.4.1.9
   H2O + L-Leucine + Nicotinamide adenine dinucleotide ⇌ 4-Methyl-2-oxopentanoate + H+ + Nicotinamide adenine dinucleotide - reduced + Ammonium  (cytosol)
   Genes: WP_036830838.1

13. 3-isopropylmalate dehydrogenase (IPMD), EC 1.1.1.85
   3-Carboxy-2-hydroxy-4-methylpentanoate + Nicotinamide adenine dinucleotide → 3-Carboxy-4-methyl-2-oxopentanoate + H+ + Nicotinamide adenine dinucleotide - reduced  (cytosol)
   Genes: WP_036833886.1

14. 2-Oxo-4-methyl-3-carboxypentanoate decarboxylation (OMCDC), EC 1.1.1.85
   3-Carboxy-4-methyl-2-oxopentanoate + H+ → 4-Methyl-2-oxopentanoate + CO2  (cytosol)
   Genes: none (spontaneous)

15. 3-isopropylmalate dehydratase (IPPMIa), EC 4.2.1.33
   3-Carboxy-2-hydroxy-4-methylpentanoate ⇌ 2-Isopropylmaleate + H2O  (cytosol)
   Genes: WP_036833884.1 and WP_036833885.1

16. L-threonine deaminase (THRD_L), EC 4.3.1.19
   L-Threonine → 2-Oxobutanoate + Ammonium  (cytosol)
   Genes: WP_084600187.1

17. 2-aceto-2-hydroxybutanoate synthase (ACHBS), EC 2.2.1.6
   2-Oxobutanoate + H+ + Pyruvate → (S)-2-Aceto-2-hydroxybutanoate + CO2  (cytosol)
   Genes: WP_036833891.1 and WP_036833893.1

18. Ketol-acid reductoisomerase (2-Acetolactate) (KARA2), EC 1.1.1.86
   (S)-2-Aceto-2-hydroxybutanoate + H+ + Nicotinamide adenine dinucleotide phosphate - reduced ⇌ (R)-2,3-Dihydroxy-3-methylpentanoate + Nicotinamide adenine dinucleotide phosphate  (cytosol)
   Genes: WP_036833889.1

19. Dihydroxy-acid dehydratase (2,3-dihydroxy-3-methylpentanoate) (DHAD2), EC 4.2.1.9
   (R)-2,3-Dihydroxy-3-methylpentanoate → (S)-3-Methyl-2-oxopentanoate + H2O  (cytosol)
   Genes: WP_036835129.1

Genes: WP_036833891.1, WP_036833893.1, WP_036834097.1, WP_036833299.1, WP_036835102.1, WP_036835129.1, WP_036833895.1, WP_036833886.1, WP_036833884.1, WP_036833885.1, WP_084600182.1, WP_036833889.1, WP_036830838.1, WP_084600187.1